One subsystem of 1056496.3 (emmamglass/ProbioticsAndWomensHealth), a genome-scale metabolic model of Stutzerimonas nosocomialis: 13 reactions and 18 genes.
The model file names no subsystems; reactions are grouped by the subsystem or pathway that their identifiers have in BiGG, VMH, KEGG or MetaCyc, so a group may be only a fragment of its pathway.
Identifiers like ppse:BN5_3497 are KEGG genes, often of other species, which seem to stand in for this genome's matching genes.

1. Phosphoribosyladenosine Triphosphate:Pyrophosphate Phosphoribosyltransferase, EC 2.4.2.17
   ATP + PRPP → Phosphoribosyl-ATP + PPi + H+  (cytosol)
   Genes: ppse:BN5_3497 or psj:PSJM300_15700

2. Phosphoribosyl-Atp Pyrophosphatase, EC 3.6.1.31
   H2O + Phosphoribosyl-ATP → PPi + 2 H+ + Phosphoribosyl-AMP  (cytosol)
   Genes: pbm:CL52_01590

3. 1-(5-phospho-D-ribosyl)-AMP 1,6-hydrolase, EC 3.5.4.19
   Phosphoribosyl-AMP + H2O ⇌ phosphoribosylformiminoaicar-phosphate  (cytosol)
   Genes: psh:Psest_3943

4. 1-(5-Phosphoribosyl)-5-[(5-Phosphoribosylamino)Methylideneamino]Imidazole-4-Carboxamide Ketol-Isomerase, EC 5.3.1.16
   phosphoribosylformiminoaicar-phosphate ⇌ phosphoribulosylformimino-AICAR-phosphate  (cytosol)
   Genes: psed:DM292_20050 or llp:GH975_11900

5. GLUTAMIDOTRANS-RXN, EC 2.4.2.-, 4.1.3.-, 4.3.2.10
   L-Glutamine + phosphoribulosylformimino-AICAR-phosphate → D-erythro-imidazol-glycerol-phosphate + AICAR + L-Glutamate + H+  (cytosol)
   Genes: psj:PSJM300_18225 or pstt:CH92_20400

6. 5-Amino-2-oxopentanoate:2-oxoglutarate aminotransferase, EC 2.6.1.9
   imidazole acetol-phosphate + L-Glutamate ⇌ L-histidinol-phosphate + 2-Oxoglutarate  (cytosol)
   Genes: hco:LOKO_01636 or pstt:CH92_08380 or pfv:Psefu_3660

7. 5-Formiminotetrahydrofolate:L-glutamate N-formiminotransferase, EC 2.1.2.5
   5-Formiminotetrahydrofolate + L-Glutamate ⇌ N-Formimino-L-glutamate + Tetrahydrofolate  (cytosol)
   Genes: fli:Fleli_2765

8. D-erythro-1-(Imidazol-4-yl)glycerol 3-phosphate hydro-lyase, EC 4.2.1.19
   D-erythro-imidazol-glycerol-phosphate → H2O + imidazole acetol-phosphate  (cytosol)
   Genes: psj:PSJM300_18230

9. Histidinol dehydrogenase, EC 1.1.1.23
   L-Histidinol + NAD ⇌ NADH + H+ + L-Histidinal  (cytosol)
   Genes: psh:Psest_3298

10. Histidinal dehydrogenase, EC 1.1.1.23
   L-Histidinal + H2O + NAD ⇌ NADH + 2 H+ + L-Histidine  (cytosol)
   Genes: psh:Psest_3298

11. S-adenosyl-L-methionine:L-histidine Nalpha-methyltransferase, EC 2.1.1.44
   L-Histidine + 3 S-Adenosyl-L-methionine ⇌ Hercynine + 3 S-Adenosyl-homocysteine + 3 H+  (cytosol)
   Genes: bstg:WT74_00250 or scl:sce7073

12. L-Histidine Ammonia-Lyase (Urocanate-Forming), EC 4.3.1.3
   L-Histidine → Urocanate + NH3  (cytosol)
   Genes: pstt:CH92_02595

13. Imidazole acetaldehyde:NAD+ oxidoreductase, EC 1.2.1.3
   Imidazole acetaldehyde + H2O + NAD ⇌ 4-Imidazoleacetate + NADH + 2 H+  (cytosol)
   Genes: ctt:CtCNB1_3907

Genes: psed:DM292_20050, llp:GH975_11900, psh:Psest_3943, ppse:BN5_3497, psj:PSJM300_15700, psj:PSJM300_18225, pstt:CH92_20400, bstg:WT74_00250, scl:sce7073, psh:Psest_3298, pstt:CH92_02595, hco:LOKO_01636, pstt:CH92_08380, pfv:Psefu_3660, psj:PSJM300_18230, fli:Fleli_2765, pbm:CL52_01590, ctt:CtCNB1_3907

Subsystem: Histidine metabolism